UMP biosynthesis via de novo pathway in Microbacterium proteolyticum

Class: Pyrimidine metabolism. Proteins placed by automatic annotation (unreviewed entries).

Sub-pathway: (S)-dihydroorotate from bicarbonate
Step 1 of 3: carbamoyl-phosphate synthase (glutamine-hydrolyzing) (EC 6.3.5.5); glutaminase (EC 3.5.1.2). Genes: carA (FHS07_001835, A0A7W5GF24)
  hydrogencarbonate + L-glutamine + 2 ATP + H2O = carbamoyl phosphate + L-glutamate + 2 ADP + phosphate + 2 H(+) [RHEA:18633]
  L-glutamine + H2O = L-glutamate + NH4(+) [RHEA:15889]
Step 1 of 3: carbamoyl-phosphate synthase (glutamine-hydrolyzing) (EC 6.3.5.5); carbamoyl-phosphate synthase (ammonia) (EC 6.3.4.16). Genes: carB (FHS07_001834, A0A7W5GG15)
  hydrogencarbonate + L-glutamine + 2 ATP + H2O = carbamoyl phosphate + L-glutamate + 2 ADP + phosphate + 2 H(+) [RHEA:18633]
  hydrogencarbonate + NH4(+) + 2 ATP = carbamoyl phosphate + 2 ADP + phosphate + 2 H(+) [RHEA:18029]
Step 2 of 3: aspartate carbamoyltransferase (EC 2.1.3.2). Genes: pyrB (FHS07_001838, A0A7W5GGE0)
  carbamoyl phosphate + L-aspartate = N-carbamoyl-L-aspartate + phosphate + H(+) [RHEA:20013]
Step 3 of 3: dihydroorotase (EC 3.5.2.3). Genes: pyrC (FHS07_001837, A0A7W5GFK8)
  (S)-dihydroorotate + H2O = N-carbamoyl-L-aspartate + H(+) [RHEA:24296]

Sub-pathway: orotate from (S)-dihydroorotate (quinone route)
Step 1 of 1: dihydroorotate dehydrogenase (quinone) (EC 1.3.5.2). Genes: pyrD (FHS07_000061, A0A7W5CET5)
  (S)-dihydroorotate + a quinone = orotate + a quinol [RHEA:30187]

Sub-pathway: UMP from orotate
Step 1 of 2: orotate phosphoribosyltransferase (EC 2.4.2.10). Genes: pyrE (FHS07_001466, A0A7W5GG26)
  orotidine 5'-phosphate + diphosphate = orotate + 5-phospho-alpha-D-ribose 1-diphosphate [RHEA:10380]
Step 2 of 2: orotidine-5'-phosphate decarboxylase (EC 4.1.1.23). Genes: pyrF (FHS07_001833, A0A7W5CI75)
  orotidine 5'-phosphate + H(+) = UMP + CO2 [RHEA:11596]
